MapMan bin: Protein homeostasis > ubiquitin-proteasome system > ubiquitin-fold protein deconjugation > ubiquitin deconjugation > OTU deubiquitinase activities > deubiquitinase (OTU3-4)
Species: Setaria viridis
Database: MapMan bin assignment (PLAZA 5.0)
Identifier: 19.2.3.1.2.3
Parent bin: Protein homeostasis > ubiquitin-proteasome system > ubiquitin-fold protein deconjugation > ubiquitin deconjugation > OTU deubiquitinase activities

Genes assigned to this bin (4):
- LOC117859693 (OVARIAN TUMOR DOMAIN-containing deubiquitinating enzyme 3)
- LOC117859192 (OVARIAN TUMOR DOMAIN-containing deubiquitinating enzyme 4)
- LOC117839030 (OVARIAN TUMOR DOMAIN-containing deubiquitinating enzyme 3)
- LOC117842037 (OVARIAN TUMOR DOMAIN-containing deubiquitinating enzyme 4)
